Arginine biosynthesis in Ktedonosporobacter rubrisoli SCAWS-G2

Genome GCF_004208415.1 (Chloroflexota); 12 of 12 orthologous groups present.

- ArgA, N-acetylglutamate synthase (COG1246; EC 2.3.1.1): EPA93_RS05125 (WP_129886015.1, 291 aa), EPA93_RS11810 (WP_129887632.1, 162 aa), EPA93_RS13500 (WP_129888027.1, 186 aa), EPA93_RS31765 (WP_129891371.1, 151 aa), EPA93_RS39230 (WP_129892745.1, 161 aa)
  L-glutamate + acetyl-CoA = N-acetyl-L-glutamate + CoA + H(+)
- ArgJ, Glutamate N-acetyltransferase (ornithine transacetylase) (COG1364; EC 2.3.1.1;EC 2.3.1.35): EPA93_RS39225 (WP_129892744.1, 388 aa)
  L-glutamate + acetyl-CoA = N-acetyl-L-glutamate + CoA + H(+); N(2)-acetyl-L-ornithine + L-glutamate = N-acetyl-L-glutamate + L-ornithine
- ArgB, N-acetylglutamate kinase (COG0548; EC 2.7.2.8): EPA93_RS13495 (WP_129888026.1, 289 aa), EPA93_RS18810 (WP_129888987.1, 289 aa), EPA93_RS38770 (WP_129892661.1, 279 aa)
  N-acetyl-L-glutamate + ATP = N-acetyl-L-glutamyl 5-phosphate + ADP
- ArgC, N-acetyl-gamma-glutamylphosphate reductase (COG0002; EC 1.2.1.38): EPA93_RS18815 (WP_129888988.1, 362 aa), EPA93_RS38765 (WP_129892660.1, 353 aa)
  N-acetyl-L-glutamate 5-semialdehyde + phosphate + NADP(+) = N-acetyl-L-glutamyl 5-phosphate + NADPH + H(+)
- ArgD, Acetylornithine aminotransferase (COG0160; EC 2.6.1.11): EPA93_RS11515 (WP_129887528.1, 440 aa), EPA93_RS17640 (WP_129888768.1, 449 aa), EPA93_RS19385 (WP_129889092.1, 1020 aa), EPA93_RS24995 (WP_129890119.1, 435 aa), EPA93_RS46875 (WP_129894160.1, 426 aa)
  N(2)-acetyl-L-ornithine + 2-oxoglutarate = N-acetyl-L-glutamate 5-semialdehyde + L-glutamate
- ArgD, Acetylornithine aminotransferase (COG4992; EC 2.6.1.11;EC 2.6.1.17): EPA93_RS10870 (WP_207229506.1, 404 aa), EPA93_RS38775 (WP_129892662.1, 803 aa), EPA93_RS39860 (WP_129892866.1, 475 aa), EPA93_RS40610 (WP_129893008.1, 406 aa)
  N(2)-acetyl-L-ornithine + 2-oxoglutarate = N-acetyl-L-glutamate 5-semialdehyde + L-glutamate; N-succinyl-(2S,6S)-2,6-diaminopimelate + 2-oxoglutarate = (S)-2-succinylamino-6-oxoheptanedioate + L-glutamate
- ArgE, Acetylornithine deacetylase (COG0624; EC 3.5.1.16): EPA93_RS02240 (WP_129885474.1, 403 aa), EPA93_RS02525 (WP_129885523.1, 407 aa), EPA93_RS09825 (WP_129886933.1, 455 aa), EPA93_RS13595 (WP_129888045.1, 448 aa), EPA93_RS15470 (WP_129888377.1, 266 aa), EPA93_RS17945 (WP_129888825.1, 377 aa), EPA93_RS20095 (WP_129889226.1, 462 aa), EPA93_RS21580 (WP_165423305.1, 314 aa), EPA93_RS23390 (WP_129889822.1, 414 aa), EPA93_RS23615 (WP_129889862.1, 378 aa), EPA93_RS29165 (WP_129890897.1, 454 aa), EPA93_RS29170 (WP_129890898.1, 454 aa), EPA93_RS31460 (WP_129891318.1, 392 aa), EPA93_RS35015 (WP_129891964.1, 397 aa), EPA93_RS38775 (WP_129892662.1, 803 aa), EPA93_RS40005 (WP_129892892.1, 430 aa), EPA93_RS43385 (WP_165423784.1, 339 aa), EPA93_RS46780 (WP_129894143.1, 404 aa)
  N(2)-acetyl-L-ornithine + H2O = L-ornithine + acetate
- CarA, Carbamoylphosphate synthase small subunit (COG0505; EC 6.3.5.5): EPA93_RS12420 (WP_207229520.1, 362 aa), EPA93_RS42710 (WP_242527247.1, 378 aa)
  hydrogencarbonate + L-glutamine + 2 ATP + H2O = carbamoyl phosphate + L-glutamate + 2 ADP + phosphate + 2 H(+)
- CarB, Carbamoylphosphate synthase large subunit (COG0458; EC 6.3.5.5): EPA93_RS12425 (WP_129887831.1, 1083 aa), EPA93_RS42715 (WP_129893404.1, 1064 aa)
  hydrogencarbonate + L-glutamine + 2 ATP + H2O = carbamoyl phosphate + L-glutamate + 2 ADP + phosphate + 2 H(+)
- ArgF, Ornithine carbamoyltransferase (COG0078; EC 2.1.3.3): EPA93_RS12415 (WP_129887830.1, 348 aa), EPA93_RS17095 (WP_129888671.1, 332 aa)
  carbamoyl phosphate + L-ornithine = L-citrulline + phosphate + H(+)
- ArgG, Argininosuccinate synthase (COG0137; EC 6.3.4.5): EPA93_RS25020 (WP_129890124.1, 422 aa)
  L-citrulline + L-aspartate + ATP = 2-(N(omega)-L-arginino)succinate + AMP + diphosphate + H(+)
- ArgH, Argininosuccinate lyase (COG0165; EC 4.3.2.1): EPA93_RS15135 (WP_207229556.1, 508 aa), EPA93_RS25015 (WP_129890123.1, 469 aa)
  2-(N(omega)-L-arginino)succinate = fumarate + L-arginine
